Organism: Beijerinckia indica subsp. indica ATCC 9039. Proteins placed by automatic annotation (unreviewed entries).

Member: pyrroloquinoline-quinone synthase (EC 1.3.3.11). Genes: pqqC (Bind_3321, B2IDU8)
  6-(2-amino-2-carboxyethyl)-7,8-dioxo-1,2,3,4,7,8-hexahydroquinoline-2,4-dicarboxylate + 3 O2 = pyrroloquinoline quinone + 2 H2O2 + 2 H2O + H(+) [RHEA:10692]
Member: PqqA peptide cyclase (EC 1.21.98.4). Genes: pqqE (Bind_3319, B2IDU6)
  [PQQ precursor protein] + S-adenosyl-L-methionine = E-Y cross-linked-[PQQ precursor protein] + 5'-deoxyadenosine + L-methionine + H(+) [RHEA:56836]
Other members. Genes: Bind_3320 (B2IDU7), pqqB (Bind_3322, B2IDU9)

Pathway: pyrroloquinoline quinone biosynthesis (cofactor biosynthesis) in Beijerinckia indica subsp. indica ATCC 9039.
